MapMan bin: Cell cycle organisation > DNA replication > initiation > CDC45-recruitment factor (MCM10)
Species: Populus trichocarpa
Database: MapMan bin assignment (PLAZA 5.0)
Identifier: 13.2.2.3
Parent bin: Cell cycle organisation > DNA replication > initiation

Genes assigned to this bin (1):
- LOC7472118 (uncharacterized LOC7472118)
